EMBL GEMs Thermotoga neapolitana DSM 4359: Galactose metabolism
Organism: Thermotoga neapolitana DSM 4359
3 reactions and 3 genes.
The model file names no subsystems; reactions are grouped by the subsystem or pathway that their identifiers have in BiGG, VMH, KEGG or MetaCyc, so a group may be only a fragment of its pathway.

1. Galactose 1 phosphate uridylyltransferase (GALT), EC 2.7.7.64
   Alpha-D-Galactose 1-phosphate + H+ + UTP <-> Diphosphate + UDPgalactose  (cytosol)
   Genes: WP_015920093.1 or WP_038034311.1

2. Beta-glucuronidase (tryptophanyl) (GLCAASE3)
   H2O + Tryptophanyl-beta-D-glucuronide -> D-Glucuronate + H+ + L-Tryptophan  (cytosol)
   Genes: WP_015919970.1

3. Glucuronosyltransferase (tryptophanyl) (GLCURT)
   L-Tryptophan + UDP-D-glucuronate <-> UDP + Tryptophanyl-beta-D-glucuronide  (cytosol)

Genes: WP_015920093.1, WP_038034311.1, WP_015919970.1